Lipid metabolism > lipid degradation > sphingolipid degradation > sphingosine-1-phosphate lyase
Setaria italica, MapMan bin assignment (PLAZA 5.0)

Identifier: 5.7.5.4
Parent bin: Lipid metabolism > lipid degradation > sphingolipid degradation

Genes assigned to this bin (1):
- Seita.5G066000
